A KEGG organism pathway
Organism: Paracoccus aerodenitrificans (Prokaryotes > Bacteria > Alphaproteobacteria > Paracoccus)
The steps and any description are KEGG's general ones. This genome's genes are matched to them by orthology.

## Reaction sequence 1
Step 1: Phosphoenolpyruvate + D-Erythrose 4-phosphate => 2-Dehydro-3-deoxy-D-arabino-heptonate 7-phosphate. Phosphoenolpyruvate + D-Erythrose 4-phosphate + H2O <=> 2-Dehydro-3-deoxy-D-arabino-heptonate 7-phosphate + Orthophosphate (R01826, EC 2.5.1.54). Catalysed by 3-deoxy-7-phosphoheptulonate synthase: PAE61_06310.
Step 2: 2-Dehydro-3-deoxy-D-arabino-heptonate 7-phosphate => 3-Dehydroquinate. 2-Dehydro-3-deoxy-D-arabino-heptonate 7-phosphate <=> 3-Dehydroquinate + Orthophosphate (R03083, EC 4.2.3.4). Catalysed by 3-dehydroquinate synthase: aroB (PAE61_09690).
Step 3: 3-Dehydroquinate <=> 3-Dehydroshikimate. 3-Dehydroquinate <=> 3-Dehydroshikimate + H2O (R03084, EC 4.2.1.10). Catalysed by 3-dehydroquinate dehydratase II: aroQ (PAE61_06245).
Step 4: 3-Dehydroshikimate <=> Shikimate. Shikimate + NADP+ <=> 3-Dehydroshikimate + NADPH + H+ (R02413, EC 1.1.1.25). Catalysed by shikimate dehydrogenase: PAE61_16075.
Step 5: Shikimate => Shikimate 3-phosphate. ATP + Shikimate <=> ADP + Shikimate 3-phosphate (R02412, EC 2.7.1.71). Catalysed by shikimate kinase: PAE61_09695.
Step 6: Shikimate 3-phosphate <=> 5-O-(1-Carboxyvinyl)-3-phosphoshikimate. Phosphoenolpyruvate + Shikimate 3-phosphate <=> Orthophosphate + 5-O-(1-Carboxyvinyl)-3-phosphoshikimate (R03460, EC 2.5.1.19). Catalysed by 3-phosphoshikimate 1-carboxyvinyltransferase: aroA (PAE61_01950).
Step 7: 5-O-(1-Carboxyvinyl)-3-phosphoshikimate => Chorismate. 5-O-(1-Carboxyvinyl)-3-phosphoshikimate <=> Chorismate + Orthophosphate (R01714, EC 4.2.3.5). Catalysed by chorismate synthase: aroC (PAE61_03660).

## Reaction sequence 2
Step 1: Chorismate => Anthranilate. Chorismate + Ammonia <=> Anthranilate + Pyruvate + H2O (R00985, EC 4.1.3.27). Catalysed by anthranilate synthase component I: trpE (PAE61_11785); anthranilate synthase component II: PAE61_11800. Alternatively: Chorismate + L-Glutamine <=> Anthranilate + Pyruvate + L-Glutamate (R00986, EC 4.1.3.27). Catalysed by anthranilate synthase component I: trpE; anthranilate synthase component II: PAE61_11800.
Step 2: Anthranilate <=> N-(5-Phospho-D-ribosyl)anthranilate. N-(5-Phospho-D-ribosyl)anthranilate + Diphosphate <=> Anthranilate + 5-Phospho-alpha-D-ribose 1-diphosphate (R01073, EC 2.4.2.18). Catalysed by anthranilate phosphoribosyltransferase: trpD (PAE61_11805).
Step 3: N-(5-Phospho-D-ribosyl)anthranilate <=> 1-(2-Carboxyphenylamino)-1-deoxy-D-ribulose 5-phosphate (R03509, EC 5.3.1.24). Catalysed by phosphoribosylanthranilate isomerase: PAE61_10425.
Step 4: 1-(2-Carboxyphenylamino)-1-deoxy-D-ribulose 5-phosphate <=> Indoleglycerol phosphate. 1-(2-Carboxyphenylamino)-1-deoxy-D-ribulose 5-phosphate <=> Indoleglycerol phosphate + CO2 + H2O (R03508, EC 4.1.1.48). Catalysed by indole-3-glycerol phosphate synthase: trpC (PAE61_11825).
Step 5: Indoleglycerol phosphate <=> L-Tryptophan. L-Serine + Indoleglycerol phosphate <=> L-Tryptophan + D-Glyceraldehyde 3-phosphate + H2O (R02722, EC 4.2.1.20). Catalysed by tryptophan synthase alpha chain: trpA (PAE61_10685); tryptophan synthase beta chain: trpB (PAE61_10090).

## Reaction sequence 3
Step 1: Chorismate <=> Prephenate (R01715, EC 5.4.99.5). Catalysed by chorismate mutase: PAE61_07220.
Step 2: Prephenate => Phenylpyruvate. Prephenate <=> Phenylpyruvate + H2O + CO2 (R01373, EC 4.2.1.51). Catalysed by prephenate dehydratase: PAE61_07290.
Step 3: Phenylpyruvate <=> L-Phenylalanine. L-Phenylalanine + 2-Oxoglutarate <=> Phenylpyruvate + L-Glutamate (R00694, EC 2.6.1.1, 2.6.1.57, 2.6.1.9). Catalysed by aspartate aminotransferase: PAE61_06110; histidinol-phosphate aminotransferase: hisC (PAE61_11975), PAE61_13215; aromatic-amino-acid transaminase: PAE61_10645.

## Reaction sequence 4
Step 1: Chorismate <=> Prephenate. Reaction R01715 (PAE61_07220), as in step 1 of reaction sequence 3.
Step 2: Prephenate => L-Arogenate. Oxaloacetate + L-Arogenate <=> L-Aspartate + Prephenate (R01731, EC 2.6.1.57). Catalysed by aromatic-amino-acid transaminase: PAE61_10645.
Step 3: L-Arogenate => L-Tyrosine. L-Arogenate + NAD+ <=> L-Tyrosine + CO2 + NADH + H+ (R00732, EC 1.3.1.43). Catalysed by cyclohexadieny/prephenate dehydrogenase: PAE61_11980.

## Reaction sequence 5
Step 1: Chorismate <=> Prephenate. Reaction R01715 (PAE61_07220), as in step 1 of reaction sequence 3.
Step 2: Prephenate <=> 3-(4-Hydroxyphenyl)pyruvate. Prephenate + NAD+ <=> 3-(4-Hydroxyphenyl)pyruvate + CO2 + NADH + H+ (R01728, EC 1.3.1.12). Catalysed by cyclohexadieny/prephenate dehydrogenase: PAE61_11980.
Step 3: 3-(4-Hydroxyphenyl)pyruvate <=> L-Tyrosine. L-Tyrosine + 2-Oxoglutarate <=> 3-(4-Hydroxyphenyl)pyruvate + L-Glutamate (R00734, EC 2.6.1.1, 2.6.1.57, 2.6.1.9). Catalysed by aspartate aminotransferase: PAE61_06110; histidinol-phosphate aminotransferase: hisC, PAE61_13215; aromatic-amino-acid transaminase: PAE61_10645.

## Further reactions
- L-Arogenate => L-Phenylalanine. L-Arogenate <=> L-Phenylalanine + H2O + CO2 (R00691, EC 4.2.1.51). Catalysed by prephenate dehydratase: PAE61_07290.
- 3-Dehydroshikimate => 3,4-Dihydroxybenzoate. 3-Dehydroshikimate <=> 3,4-Dihydroxybenzoate + H2O (R01627, EC 4.2.1.118). Catalysed by 3-dehydroshikimate dehydratase: PAE61_15810.
- Shikimate <=> 3-Dehydroshikimate. Shikimate + PQQ <=> 3-Dehydroshikimate + PQQH2 (R02415, EC 1.1.5.8). Catalysed by quinate dehydrogenase (quinone): PAE61_05750.
- Indoleglycerol phosphate <=> Indole. Indoleglycerol phosphate <=> Indole + D-Glyceraldehyde 3-phosphate (R02340, EC 4.2.1.20). Catalysed by tryptophan synthase alpha chain: trpA; tryptophan synthase beta chain: trpB.
- Indole => L-Tryptophan. L-Serine + Indole <=> L-Tryptophan + H2O (R00674, EC 4.2.1.20). Catalysed by tryptophan synthase alpha chain: trpA; tryptophan synthase beta chain: trpB.
- Quinate <=> 3-Dehydroquinate. Quinate + PQQ <=> PQQH2 + 3-Dehydroquinate (R01873, EC 1.1.5.8). Catalysed by quinate dehydrogenase (quinone): PAE61_05750.

Name of this pathway: Phenylalanine, tyrosine and tryptophan biosynthesis - Paracoccus aerodenitrificans
KEGG pathway paez00400
Class: Metabolism > Amino acid metabolism

## Modules complete in this genome
- Shikimate pathway, phosphoenolpyruvate + erythrose-4P => chorismate (M00022)
- Tryptophan biosynthesis, chorismate => tryptophan (M00023)
- Phenylalanine biosynthesis, chorismate => phenylpyruvate => phenylalanine (M00024)
- Tyrosine biosynthesis, chorismate => arogenate => tyrosine (M00040)
